# Terpenoid backbone biosynthesis - Campylobacter coli RM1875
KEGG pathway ccf00900
Organism: Campylobacter coli RM1875 (Prokaryotes > Bacteria > Campylobacterota > Campylobacter)
Derived from the reference map by orthology, which does not show that the pathway is active here.
Class: Metabolism > Metabolism of terpenoids and polyketides

## C5 isoprenoid biosynthesis, non-mevalonate pathway (module M00096, partly present)
(1) D-Glyceraldehyde 3-phosphate + Pyruvate <=> 1-Deoxy-D-xylulose 5-phosphate. Pyruvate + D-Glyceraldehyde 3-phosphate <=> 1-Deoxy-D-xylulose 5-phosphate + CO2 (R05636, EC 2.2.1.7). Catalysed by 1-deoxy-D-xylulose-5-phosphate synthase: YSQ_08285.
(2) 1-Deoxy-D-xylulose 5-phosphate => 2-C-Methyl-D-erythritol 4-phosphate. 2-C-Methyl-D-erythritol 4-phosphate + NADP+ <=> 1-Deoxy-D-xylulose 5-phosphate + NADPH + H+ (R05688, EC 1.1.1.267). Catalysed by 1-deoxy-D-xylulose-5-phosphate reductoisomerase: YSQ_02125.
(3) 2-C-Methyl-D-erythritol 4-phosphate => 4-(Cytidine 5'-diphospho)-2-C-methyl-D-erythritol. 2-C-Methyl-D-erythritol 4-phosphate + CTP <=> 4-(Cytidine 5'-diphospho)-2-C-methyl-D-erythritol + Diphosphate (R05633, EC 2.7.7.60). Catalysed by 2-C-methyl-D-erythritol 4-phosphate cytidylyltransferase / 2-C-methyl-D-erythritol 2,4-cyclodiphosphate synthase: YSQ_00830.
(4) 4-(Cytidine 5'-diphospho)-2-C-methyl-D-erythritol => 2-Phospho-4-(cytidine 5'-diphospho)-2-C-methyl-D-erythritol. 4-(Cytidine 5'-diphospho)-2-C-methyl-D-erythritol + ATP <=> 2-Phospho-4-(cytidine 5'-diphospho)-2-C-methyl-D-erythritol + ADP (R05634, EC 2.7.1.148). Catalysed by 4-diphosphocytidyl-2-C-methyl-D-erythritol kinase: YSQ_03440.
(5) 2-Phospho-4-(cytidine 5'-diphospho)-2-C-methyl-D-erythritol => 2-C-Methyl-D-erythritol 2,4-cyclodiphosphate. 2-Phospho-4-(cytidine 5'-diphospho)-2-C-methyl-D-erythritol <=> 2-C-Methyl-D-erythritol 2,4-cyclodiphosphate + CMP (R05637, EC 4.6.1.12). Catalysed by 2-C-methyl-D-erythritol 4-phosphate cytidylyltransferase / 2-C-methyl-D-erythritol 2,4-cyclodiphosphate synthase: YSQ_00830.
(6) 2-C-Methyl-D-erythritol 2,4-cyclodiphosphate => 1-Hydroxy-2-methyl-2-butenyl 4-diphosphate. 2-C-Methyl-D-erythritol 2,4-cyclodiphosphate + 2 Reduced ferredoxin <=> 1-Hydroxy-2-methyl-2-butenyl 4-diphosphate + H2O + 2 Oxidized ferredoxin (R08689, EC 1.17.7.1). Catalysed by (E)-4-hydroxy-3-methylbut-2-enyl-diphosphate synthase: YSQ_05915. Alternatively: 1-Hydroxy-2-methyl-2-butenyl 4-diphosphate + H2O + Oxidized flavodoxin <=> 2-C-Methyl-D-erythritol 2,4-cyclodiphosphate + Reduced flavodoxin (R10859, EC 1.17.7.3). Catalysed by (E)-4-hydroxy-3-methylbut-2-enyl-diphosphate synthase: YSQ_05915.
(7) 1-Hydroxy-2-methyl-2-butenyl 4-diphosphate => Isopentenyl diphosphate. 1-Hydroxy-2-methyl-2-butenyl 4-diphosphate + 2 Reduced ferredoxin + 2 H+ <=> Isopentenyl diphosphate + 2 Oxidized ferredoxin + H2O (R05884, EC 1.17.7.4). Catalysed by 4-hydroxy-3-methylbut-2-en-1-yl diphosphate reductase: YSQ_04750.
(8) Isopentenyl diphosphate <=> Dimethylallyl diphosphate. Reaction R01123. No gene is listed for this step.

## C10-C20 isoprenoid biosynthesis, bacteria (module M00364, partly present)
(1) Dimethylallyl diphosphate + Isopentenyl diphosphate => Geranyl diphosphate. Dimethylallyl diphosphate + Isopentenyl diphosphate <=> Diphosphate + Geranyl diphosphate (R01658, EC 2.5.1.1). Catalysed by geranylgeranyl diphosphate synthase, type II: YSQ_00580.
(2) Geranyl diphosphate + Isopentenyl diphosphate => trans,trans-Farnesyl diphosphate. Geranyl diphosphate + Isopentenyl diphosphate <=> Diphosphate + trans,trans-Farnesyl diphosphate (R02003, EC 2.5.1.10). Catalysed by geranylgeranyl diphosphate synthase, type II: YSQ_00580.
(3) trans,trans-Farnesyl diphosphate + Isopentenyl diphosphate => Geranylgeranyl diphosphate. trans,trans-Farnesyl diphosphate + Isopentenyl diphosphate <=> Diphosphate + Geranylgeranyl diphosphate (R02061, EC 2.5.1.29). Catalysed by geranylgeranyl diphosphate synthase, type II: YSQ_00580.

## Further reactions
trans-Anhydromevalonate 5-phosphate => Isopentenyl phosphate. trans-Anhydromevalonate 5-phosphate <=> Isopentenyl phosphate + CO2 (R12895, EC 4.1.1.126). Catalysed by flavin prenyltransferase: YSQ_05565.
1-Hydroxy-2-methyl-2-butenyl 4-diphosphate => Dimethylallyl diphosphate. Dimethylallyl diphosphate + 2 Oxidized ferredoxin + H2O <=> 1-Hydroxy-2-methyl-2-butenyl 4-diphosphate + 2 Reduced ferredoxin + 2 H+ (R08210, EC 1.17.7.4). Catalysed by 4-hydroxy-3-methylbut-2-en-1-yl diphosphate reductase: YSQ_04750.
trans,trans-Farnesyl diphosphate => all-trans-Octaprenyl diphosphate. trans,trans-Farnesyl diphosphate + 5 Isopentenyl diphosphate <=> all-trans-Octaprenyl diphosphate + 5 Diphosphate (R09248, EC 2.5.1.90). Catalysed by octaprenyl-diphosphate synthase: YSQ_07150.
